Organism: Anthoceros agrestis
Source: MapMan bin assignment (PLAZA 5.0)

Genes assigned to this bin (1):
- AagrBONN_evm.TU.Sc2ySwM_344.3995

MapMan bin: RNA processing > pre-mRNA splicing > spliceosome assembly and disassembly > RNA helicase activities > RNA helicase (Sub2)
Identifier: 16.2.7.1.1
Parent bin: RNA processing > pre-mRNA splicing > spliceosome assembly and disassembly > RNA helicase activities
